Organism: Rattus norvegicus (translated from human by orthology)
Evidence: text mining, prediction, high-throughput screens or automatic expansion of pathway diagrams; not curated as such by hand

Text-mined or predicted regulation:
1. Transcription factors without a cited paper, each regulates transcription of [this gene product]: A6IHU9 [HOCOMOCO, PAZAR, DoRothEA confidence C]; A6ILF7, Ep300, Max [ENCODE-distal]; A6K2T4 [ENCODE-proximal]

Target: Parvg
Identifier: A0A8I6A8Y9